Pyridoxal 5'-phosphate biosynthesis in Jiangella anatolica

Class: Cofactor biosynthesis. Proteins placed by automatic annotation (unreviewed entries).

Member: pyridoxal 5'-phosphate synthase (glutamine hydrolyzing) (EC 4.3.3.6). Genes: pdxS (C1I92_07895, A0A2W2CWN4)
  aldehydo-D-ribose 5-phosphate + D-glyceraldehyde 3-phosphate + L-glutamine = pyridoxal 5'-phosphate + L-glutamate + phosphate + 3 H2O + H(+) [RHEA:31507]
Member: pyridoxal 5'-phosphate synthase (glutamine hydrolyzing) (EC 4.3.3.6); glutaminase (EC 3.5.1.2). Genes: pdxT (C1I92_07905, A0A2W2CWG0)
  aldehydo-D-ribose 5-phosphate + D-glyceraldehyde 3-phosphate + L-glutamine = pyridoxal 5'-phosphate + L-glutamate + phosphate + 3 H2O + H(+) [RHEA:31507]
  L-glutamine + H2O = L-glutamate + NH4(+) [RHEA:15889]
